Aminobenzoate degradation in unclassified Bacteroidales [Alistipes] sp. CAG:435 (metagenomic species pangenome msp_0064)
Subsystem of Gut microbiome atlas model msp_0064, a genome-scale metabolic model of unclassified Bacteroidales [Alistipes] sp. CAG:435 (metagenomic species pangenome msp_0064). It holds 5 reactions.
The model file names no subsystems; reactions are grouped by the subsystem or pathway that their identifiers have in BiGG, VMH, KEGG or MetaCyc, so a group may be only a fragment of its pathway.

- H+ + 4-Hydroxybenzoate => CO2 + Phenol in the cytosol. 4-Hydroxybenzoate carboxy-lyase (EC 4.1.1.61), no gene assigned.
- NADPH + O2 + H+ + Phenol => H2O + NADP + Catechol in the cytosol. phenol,NADPH:oxogen oxidoreductase (2-hydroxylating) (EC 1.14.13.7), no gene assigned.
- H2O + 4-Nitrophenyl phosphate => Phosphate + H+ + PNP in the cytosol. 4-Nitrophenyl phosphate phosphohydrolase (EC 3.1.3.1, 3.1.3.2, 3.1.3.41), no gene assigned.
- NADPH + H+ + Chinone => NADP + Quinol in the cytosol. NADPH:p-benzoquinone oxidoreductase (EC 1.6.5.6, 1.6.5.2), no gene assigned.
- H2O + Benzamide => NH3 + Benzoate in the cytosol. Acylamide aminohydrolase (EC 3.5.1.4), no gene assigned.